One subsystem of ecHumanGEM_batch (ecModels, model), a genome-scale metabolic model of Homo sapiens: 1566 reactions and 108 genes (part 3 of 6).

540. (No10)
   6.6138e-11 prot_P51659 + pmet_HMR_1065 => 9,10-epoxy-(6Z,12Z)-octadecadienoic acid + acetyl-CoA + AMP + H2O2 + NADH + PPi  (cytosol)
   Genes: HSD17B4

541. (No11)
   1.4172e-07 prot_Q14032 + pmet_HMR_1065 => 9,10-epoxy-(6Z,12Z)-octadecadienoic acid + acetyl-CoA + AMP + H2O2 + NADH + PPi  (cytosol)
   Genes: BAAT

542. (No12)
   1.8769e-05 prot_P55084 + pmet_HMR_1065 => 9,10-epoxy-(6Z,12Z)-octadecadienoic acid + acetyl-CoA + AMP + H2O2 + NADH + PPi  (cytosol)
   Genes: HADHB

543. (No13)
   1.5288e-07 prot_Q16836 + pmet_HMR_1065 => 9,10-epoxy-(6Z,12Z)-octadecadienoic acid + acetyl-CoA + AMP + H2O2 + NADH + PPi  (cytosol)
   Genes: HADH

544. (No14)
   4.6296e-05 prot_O14975 + pmet_HMR_1065 => 9,10-epoxy-(6Z,12Z)-octadecadienoic acid + acetyl-CoA + AMP + H2O2 + NADH + PPi  (cytosol)
   Genes: SLC27A2

545. (No15)
   pmet_HMR_1065 + 4.6296e-05 prot_Q5K4L6 => 9,10-epoxy-(6Z,12Z)-octadecadienoic acid + acetyl-CoA + AMP + H2O2 + NADH + PPi  (cytosol)
   Genes: SLC27A3

546. (No16)
   pmet_HMR_1065 + 4.6296e-05 prot_Q4L235 => 9,10-epoxy-(6Z,12Z)-octadecadienoic acid + acetyl-CoA + AMP + H2O2 + NADH + PPi  (cytosol)
   Genes: AASDH

547. (No17)
   8.0051e-05 prot_Q15067 + pmet_HMR_1065 => 9,10-epoxy-(6Z,12Z)-octadecadienoic acid + acetyl-CoA + AMP + H2O2 + NADH + PPi  (cytosol)
   Genes: ACOX1

548. (No18)
   pmet_HMR_1065 + 4.6296e-05 prot_Q96CM8 => 9,10-epoxy-(6Z,12Z)-octadecadienoic acid + acetyl-CoA + AMP + H2O2 + NADH + PPi  (cytosol)
   Genes: ACSF2

549. (No19)
   pmet_HMR_1065 + 4.6296e-05 prot_Q6P1M0 => 9,10-epoxy-(6Z,12Z)-octadecadienoic acid + acetyl-CoA + AMP + H2O2 + NADH + PPi  (cytosol)
   Genes: SLC27A4

550. (No20)
   1.8769e-05 prot_P42765 + pmet_HMR_1065 => 9,10-epoxy-(6Z,12Z)-octadecadienoic acid + acetyl-CoA + AMP + H2O2 + NADH + PPi  (cytosol)
   Genes: ACAA2

551. (No21)
   pmet_HMR_1065 + 4.6296e-05 prot_Q4G176 => 9,10-epoxy-(6Z,12Z)-octadecadienoic acid + acetyl-CoA + AMP + H2O2 + NADH + PPi  (cytosol)
   Genes: ACSF3

552. (No22)
   1.5964e-07 prot_Q8N9L9 + pmet_HMR_1065 => 9,10-epoxy-(6Z,12Z)-octadecadienoic acid + acetyl-CoA + AMP + H2O2 + NADH + PPi  (cytosol)
   Genes: ACOT4

553. (No23)
   1.5964e-07 prot_Q86TX2 + pmet_HMR_1065 => 9,10-epoxy-(6Z,12Z)-octadecadienoic acid + acetyl-CoA + AMP + H2O2 + NADH + PPi  (cytosol)
   Genes: ACOT1

554. (No24)
   pmet_HMR_1065 + 4.5612e-06 prot_Q9UHK6 => 9,10-epoxy-(6Z,12Z)-octadecadienoic acid + acetyl-CoA + AMP + H2O2 + NADH + PPi  (cytosol)
   Genes: AMACR

555. (No2)
   0.00010808 prot_P10635 + pmet_HMR_0950 => 11,12-EET + H2O + NADP+  (cytosol)
   Genes: CYP2D6

556. (No3)
   0.00010808 prot_P20815 + pmet_HMR_0950 => 11,12-EET + H2O + NADP+  (cytosol)
   Genes: CYP3A5

557. (No4)
   0.00010808 prot_P33260 + pmet_HMR_0950 => 11,12-EET + H2O + NADP+  (cytosol)
   Genes: CYP2C18

558. (No5)
   1.177e-05 prot_P05181 + pmet_HMR_0950 => 11,12-EET + H2O + NADP+  (cytosol)
   Genes: CYP2E1

559. (No6)
   0.00010808 prot_P51589 + pmet_HMR_0950 => 11,12-EET + H2O + NADP+  (cytosol)
   Genes: CYP2J2

560. (No7)
   0.00010808 prot_P11511 + pmet_HMR_0950 => 11,12-EET + H2O + NADP+  (cytosol)
   Genes: CYP19A1

561. (No8)
   0.00010808 prot_Q16678 + pmet_HMR_0950 => 11,12-EET + H2O + NADP+  (cytosol)
   Genes: CYP1B1

562. (No9)
   1.177e-05 prot_P11712 + pmet_HMR_0950 => 11,12-EET + H2O + NADP+  (cytosol)
   Genes: CYP2C9

563. (No10)
   0.00010808 prot_P10632 + pmet_HMR_0950 => 11,12-EET + H2O + NADP+  (cytosol)
   Genes: CYP2C8

564. (No11)
   0.00010808 prot_P04798 + pmet_HMR_0950 => 11,12-EET + H2O + NADP+  (cytosol)
   Genes: CYP1A1

565. (No12)
   0.00010808 prot_P05177 + pmet_HMR_0950 => 11,12-EET + H2O + NADP+  (cytosol)
   Genes: CYP1A2

566. (No13)
   0.00010808 prot_P13584 + pmet_HMR_0950 => 11,12-EET + H2O + NADP+  (cytosol)
   Genes: CYP4B1

567. (No14)
   0.00010808 prot_Q7Z449 + pmet_HMR_0950 => 11,12-EET + H2O + NADP+  (cytosol)
   Genes: CYP2U1

568. (No15)
   0.0022222 prot_P08684 + pmet_HMR_0950 => 11,12-EET + H2O + NADP+  (cytosol)
   Genes: CYP3A4

569. (No16)
   0.00010808 prot_P24462 + pmet_HMR_0950 => 11,12-EET + H2O + NADP+  (cytosol)
   Genes: CYP3A7

570. (No17)
   1.177e-05 prot_P33261 + pmet_HMR_0950 => 11,12-EET + H2O + NADP+  (cytosol)
   Genes: CYP2C19

571. (No18)
   0.00010808 prot_Q96SQ9 + pmet_HMR_0950 => 11,12-EET + H2O + NADP+  (cytosol)
   Genes: CYP2S1

572. (No19)
   0.0006065 prot_Q9HBI6 + pmet_HMR_0950 => 11,12-EET + H2O + NADP+  (cytosol)
   Genes: CYP4F11

573. (No20)
   0.00010808 prot_Q86W10 + pmet_HMR_0950 => 11,12-EET + H2O + NADP+  (cytosol)
   Genes: CYP4Z1

574. (No21)
   0.00010808 prot_Q9HCS2 + pmet_HMR_0950 => 11,12-EET + H2O + NADP+  (cytosol)
   Genes: CYP4F12

575. (No22)
   0.00010808 prot_Q8N118 + pmet_HMR_0950 => 11,12-EET + H2O + NADP+  (cytosol)
   Genes: CYP4X1

576. (No23)
   0.00010808 prot_P98187 + pmet_HMR_0950 => 11,12-EET + H2O + NADP+  (cytosol)
   Genes: CYP4F8

577. (No24)
   1.177e-05 prot_P20813 + pmet_HMR_0950 => 11,12-EET + H2O + NADP+  (cytosol)
   Genes: CYP2B6

578. (No25)
   0.00010808 prot_P24903 + pmet_HMR_0950 => 11,12-EET + H2O + NADP+  (cytosol)
   Genes: CYP2F1

579. (No26)
   0.00010808 prot_Q16696 + pmet_HMR_0950 => 11,12-EET + H2O + NADP+  (cytosol)
   Genes: CYP2A13

580. (No27)
   0.00010808 prot_P20853 + pmet_HMR_0950 => 11,12-EET + H2O + NADP+  (cytosol)
   Genes: CYP2A7

581. (No28)
   1.177e-05 prot_P11509 + pmet_HMR_0950 => 11,12-EET + H2O + NADP+  (cytosol)
   Genes: CYP2A6

582. (arm)
   arachidonate + FADH2 + O2 => pmet_HMR_0951  (cytosol)
   Genes: CYP3A43 or CYP2D6 or CYP3A5 or CYP2C18 or CYP2E1 or CYP2J2 or CYP19A1 or CYP1B1 or CYP2C9 or CYP2C8 or CYP1A1 or CYP1A2 or CYP4B1 or CYP2U1 or CYP3A4 or CYP3A7 or CYP2C19 or CYP2S1 or CYP4F11 or CYP4Z1 or CYP4F12 or CYP4X1 or CYP4F8 or CYP2B6 or CYP2F1 or CYP2A13 or CYP2A7 or CYP2A6 or CYP3A7-CYP3A51P

583. (No1)
   2.1701e-06 prot_Q9HB55 + pmet_HMR_0951 => 11,12-EET + FAD + H2O  (cytosol)
   Genes: CYP3A43

584. (No2)
   2.1701e-06 prot_P10635 + pmet_HMR_0951 => 11,12-EET + FAD + H2O  (cytosol)
   Genes: CYP2D6

585. (No3)
   2.1701e-06 prot_P20815 + pmet_HMR_0951 => 11,12-EET + FAD + H2O  (cytosol)
   Genes: CYP3A5

586. (No4)
   2.1701e-06 prot_P33260 + pmet_HMR_0951 => 11,12-EET + FAD + H2O  (cytosol)
   Genes: CYP2C18

587. (No5)
   6.5669e-06 prot_P05181 + pmet_HMR_0951 => 11,12-EET + FAD + H2O  (cytosol)
   Genes: CYP2E1

588. (No6)
   2.1701e-06 prot_P51589 + pmet_HMR_0951 => 11,12-EET + FAD + H2O  (cytosol)
   Genes: CYP2J2

589. (No7)
   2.1701e-06 prot_P11511 + pmet_HMR_0951 => 11,12-EET + FAD + H2O  (cytosol)
   Genes: CYP19A1

590. (No8)
   2.1701e-06 prot_Q16678 + pmet_HMR_0951 => 11,12-EET + FAD + H2O  (cytosol)
   Genes: CYP1B1

591. (No9)
   6.5669e-06 prot_P11712 + pmet_HMR_0951 => 11,12-EET + FAD + H2O  (cytosol)
   Genes: CYP2C9

592. (No10)
   2.1701e-06 prot_P10632 + pmet_HMR_0951 => 11,12-EET + FAD + H2O  (cytosol)
   Genes: CYP2C8

593. (No11)
   2.1701e-06 prot_P04798 + pmet_HMR_0951 => 11,12-EET + FAD + H2O  (cytosol)
   Genes: CYP1A1

594. (No12)
   2.1701e-06 prot_P05177 + pmet_HMR_0951 => 11,12-EET + FAD + H2O  (cytosol)
   Genes: CYP1A2

595. (No13)
   2.1701e-06 prot_P13584 + pmet_HMR_0951 => 11,12-EET + FAD + H2O  (cytosol)
   Genes: CYP4B1

596. (No14)
   2.1701e-06 prot_Q7Z449 + pmet_HMR_0951 => 11,12-EET + FAD + H2O  (cytosol)
   Genes: CYP2U1

597. (No15)
   2.1701e-06 prot_P08684 + pmet_HMR_0951 => 11,12-EET + FAD + H2O  (cytosol)
   Genes: CYP3A4

598. (No16)
   2.1701e-06 prot_P24462 + pmet_HMR_0951 => 11,12-EET + FAD + H2O  (cytosol)
   Genes: CYP3A7

599. (No17)
   6.5669e-06 prot_P33261 + pmet_HMR_0951 => 11,12-EET + FAD + H2O  (cytosol)
   Genes: CYP2C19

600. (No18)
   2.1701e-06 prot_Q96SQ9 + pmet_HMR_0951 => 11,12-EET + FAD + H2O  (cytosol)
   Genes: CYP2S1

601. (No19)
   6.5669e-06 prot_Q9HBI6 + pmet_HMR_0951 => 11,12-EET + FAD + H2O  (cytosol)
   Genes: CYP4F11

602. (No20)
   2.1701e-06 prot_Q86W10 + pmet_HMR_0951 => 11,12-EET + FAD + H2O  (cytosol)
   Genes: CYP4Z1

603. (No21)
   2.1701e-06 prot_Q9HCS2 + pmet_HMR_0951 => 11,12-EET + FAD + H2O  (cytosol)
   Genes: CYP4F12

604. (No22)
   2.1701e-06 prot_Q8N118 + pmet_HMR_0951 => 11,12-EET + FAD + H2O  (cytosol)
   Genes: CYP4X1

605. (No23)
   2.1701e-06 prot_P98187 + pmet_HMR_0951 => 11,12-EET + FAD + H2O  (cytosol)
   Genes: CYP4F8

606. (No24)
   6.5669e-06 prot_P20813 + pmet_HMR_0951 => 11,12-EET + FAD + H2O  (cytosol)
   Genes: CYP2B6

607. (No25)
   2.1701e-06 prot_P24903 + pmet_HMR_0951 => 11,12-EET + FAD + H2O  (cytosol)
   Genes: CYP2F1

608. (No26)
   2.1701e-06 prot_Q16696 + pmet_HMR_0951 => 11,12-EET + FAD + H2O  (cytosol)
   Genes: CYP2A13

609. (No27)
   2.1701e-06 prot_P20853 + pmet_HMR_0951 => 11,12-EET + FAD + H2O  (cytosol)
   Genes: CYP2A7

610. (No28)
   6.5669e-06 prot_P11509 + pmet_HMR_0951 => 11,12-EET + FAD + H2O  (cytosol)
   Genes: CYP2A6

611. (arm)
   arachidonate + H+ + NADPH + O2 => pmet_HMR_0954  (cytosol)
   Genes: CYP3A43 or CYP2D6 or CYP3A5 or CYP2C18 or CYP2E1 or CYP2J2 or CYP19A1 or CYP1B1 or CYP2C9 or CYP2C8 or CYP1A1 or CYP1A2 or CYP4B1 or CYP2U1 or CYP3A4 or CYP3A7 or CYP2C19 or CYP2S1 or CYP4F11 or CYP4Z1 or CYP4F12 or CYP4X1 or CYP4F8 or CYP2B6 or CYP2F1 or CYP2A13 or CYP2A7 or CYP2A6

612. (No1)
   0.00010808 prot_Q9HB55 + pmet_HMR_0954 => 14,15-EET + H2O + NADP+  (cytosol)
   Genes: CYP3A43

613. (arm)
   14,15-EET + H2O => pmet_HMR_0957  (cytosol)
   Genes: EPHX2 or EPHX1

614. (No1)
   5.5556e-05 prot_P34913 + pmet_HMR_0957 => 14,15-DHET  (cytosol)
   Genes: EPHX2

615. (No2)
   5.2411e-06 prot_P07099 + pmet_HMR_0957 => 14,15-DHET  (cytosol)
   Genes: EPHX1

616. (arm)
   14,15-EET + ATP + CoA + 2 H2O + NAD+ + O2 => pmet_HMR_1068  (cytosol)
   Genes: ACAA1 or HSD17B10 or HADHA or ACOX3 or ACOT7 or ACOT8 or ACOT2 or ECHS1 or SLC27A1 or HSD17B4 or BAAT or HADHB or HADH or SLC27A2 or SLC27A3 or AASDH or ACOX1 or ACSF2 or SLC27A4 or ACAA2 or ACSF3 or ACOT4 or ACOT1 or AMACR

617. (No1)
   1.8769e-05 prot_P09110 + pmet_HMR_1068 => 12,13-epoxy-(6Z,9Z)-octadecadienoic acid + acetyl-CoA + AMP + H2O2 + NADH + PPi  (cytosol)
   Genes: ACAA1

618. (arm)
   12,13-epoxy-(6Z,9Z)-octadecadienoic acid + ATP + CoA + 2 H2O + NAD+ + O2 => pmet_HMR_1069  (cytosol)
   Genes: ACAA1 or HSD17B10 or HADHA or ACOX3 or ACOT7 or ACOT8 or ACOT2 or ECHS1 or SLC27A1 or HSD17B4 or BAAT or HADHB or HADH or SLC27A2 or SLC27A3 or AASDH or ACOX1 or ACSF2 or SLC27A4 or ACAA2 or ACSF3 or ACOT4 or ACOT1 or AMACR

619. (No1)
   1.8769e-05 prot_P09110 + pmet_HMR_1069 => 10,11-epoxy-(4Z,7Z)-hexadecadienoic acid + acetyl-CoA + AMP + 2 H+ + H2O2 + NADH + PPi  (cytosol)
   Genes: ACAA1

620. (arm)
   10,11-epoxy-(4Z,7Z)-hexadecadienoic acid + ATP + CoA + H+ + 2 H2O + NAD+ + O2 => pmet_HMR_1070  (cytosol)
   Genes: ACAA1 or HSD17B10 or HADHA or ACOX3 or ACOT7 or ACOT8 or ACOT2 or ECHS1 or SLC27A1 or HSD17B4 or BAAT or HADHB or HADH or SLC27A2 or SLC27A3 or AASDH or ACOX1 or ACSF2 or SLC27A4 or ACAA2 or ACSF3 or ACOT4 or ACOT1 or AMACR

621. (No1)
   1.8769e-05 prot_P09110 + pmet_HMR_1070 => 8,9-epoxy-(5Z)-tetradecenoic acid + acetyl-CoA + AMP + H2O2 + NADH + PPi  (cytosol)
   Genes: ACAA1

622. (No2)
   1.5288e-07 prot_Q99714 + pmet_HMR_1070 => 8,9-epoxy-(5Z)-tetradecenoic acid + acetyl-CoA + AMP + H2O2 + NADH + PPi  (cytosol)
   Genes: HSD17B10

623. (No3)
   4.9017e-08 prot_P40939 + pmet_HMR_1070 => 8,9-epoxy-(5Z)-tetradecenoic acid + acetyl-CoA + AMP + H2O2 + NADH + PPi  (cytosol)
   Genes: HADHA

624. (No4)
   8.0051e-05 prot_O15254 + pmet_HMR_1070 => 8,9-epoxy-(5Z)-tetradecenoic acid + acetyl-CoA + AMP + H2O2 + NADH + PPi  (cytosol)
   Genes: ACOX3

625. (No5)
   1.5964e-07 prot_O00154 + pmet_HMR_1070 => 8,9-epoxy-(5Z)-tetradecenoic acid + acetyl-CoA + AMP + H2O2 + NADH + PPi  (cytosol)
   Genes: ACOT7

626. (No6)
   1.5964e-07 prot_O14734 + pmet_HMR_1070 => 8,9-epoxy-(5Z)-tetradecenoic acid + acetyl-CoA + AMP + H2O2 + NADH + PPi  (cytosol)
   Genes: ACOT8

627. (No7)
   1.5964e-07 prot_P49753 + pmet_HMR_1070 => 8,9-epoxy-(5Z)-tetradecenoic acid + acetyl-CoA + AMP + H2O2 + NADH + PPi  (cytosol)
   Genes: ACOT2

628. (No8)
   4.9017e-08 prot_P30084 + pmet_HMR_1070 => 8,9-epoxy-(5Z)-tetradecenoic acid + acetyl-CoA + AMP + H2O2 + NADH + PPi  (cytosol)
   Genes: ECHS1

629. (No9)
   4.6296e-05 prot_Q6PCB7 + pmet_HMR_1070 => 8,9-epoxy-(5Z)-tetradecenoic acid + acetyl-CoA + AMP + H2O2 + NADH + PPi  (cytosol)
   Genes: SLC27A1

630. (No10)
   6.6138e-11 prot_P51659 + pmet_HMR_1070 => 8,9-epoxy-(5Z)-tetradecenoic acid + acetyl-CoA + AMP + H2O2 + NADH + PPi  (cytosol)
   Genes: HSD17B4

631. (No11)
   1.4172e-07 prot_Q14032 + pmet_HMR_1070 => 8,9-epoxy-(5Z)-tetradecenoic acid + acetyl-CoA + AMP + H2O2 + NADH + PPi  (cytosol)
   Genes: BAAT

632. (No12)
   1.8769e-05 prot_P55084 + pmet_HMR_1070 => 8,9-epoxy-(5Z)-tetradecenoic acid + acetyl-CoA + AMP + H2O2 + NADH + PPi  (cytosol)
   Genes: HADHB

633. (No13)
   1.5288e-07 prot_Q16836 + pmet_HMR_1070 => 8,9-epoxy-(5Z)-tetradecenoic acid + acetyl-CoA + AMP + H2O2 + NADH + PPi  (cytosol)
   Genes: HADH

634. (No14)
   4.6296e-05 prot_O14975 + pmet_HMR_1070 => 8,9-epoxy-(5Z)-tetradecenoic acid + acetyl-CoA + AMP + H2O2 + NADH + PPi  (cytosol)
   Genes: SLC27A2

635. (No15)
   4.6296e-05 prot_Q5K4L6 + pmet_HMR_1070 => 8,9-epoxy-(5Z)-tetradecenoic acid + acetyl-CoA + AMP + H2O2 + NADH + PPi  (cytosol)
   Genes: SLC27A3

636. (No16)
   4.6296e-05 prot_Q4L235 + pmet_HMR_1070 => 8,9-epoxy-(5Z)-tetradecenoic acid + acetyl-CoA + AMP + H2O2 + NADH + PPi  (cytosol)
   Genes: AASDH

637. (No17)
   8.0051e-05 prot_Q15067 + pmet_HMR_1070 => 8,9-epoxy-(5Z)-tetradecenoic acid + acetyl-CoA + AMP + H2O2 + NADH + PPi  (cytosol)
   Genes: ACOX1

638. (No18)
   4.6296e-05 prot_Q96CM8 + pmet_HMR_1070 => 8,9-epoxy-(5Z)-tetradecenoic acid + acetyl-CoA + AMP + H2O2 + NADH + PPi  (cytosol)
   Genes: ACSF2

639. (No19)
   4.6296e-05 prot_Q6P1M0 + pmet_HMR_1070 => 8,9-epoxy-(5Z)-tetradecenoic acid + acetyl-CoA + AMP + H2O2 + NADH + PPi  (cytosol)
   Genes: SLC27A4

640. (No20)
   1.8769e-05 prot_P42765 + pmet_HMR_1070 => 8,9-epoxy-(5Z)-tetradecenoic acid + acetyl-CoA + AMP + H2O2 + NADH + PPi  (cytosol)
   Genes: ACAA2

641. (No21)
   4.6296e-05 prot_Q4G176 + pmet_HMR_1070 => 8,9-epoxy-(5Z)-tetradecenoic acid + acetyl-CoA + AMP + H2O2 + NADH + PPi  (cytosol)
   Genes: ACSF3

642. (No22)
   1.5964e-07 prot_Q8N9L9 + pmet_HMR_1070 => 8,9-epoxy-(5Z)-tetradecenoic acid + acetyl-CoA + AMP + H2O2 + NADH + PPi  (cytosol)
   Genes: ACOT4

643. (No23)
   1.5964e-07 prot_Q86TX2 + pmet_HMR_1070 => 8,9-epoxy-(5Z)-tetradecenoic acid + acetyl-CoA + AMP + H2O2 + NADH + PPi  (cytosol)
   Genes: ACOT1

644. (No24)
   4.5612e-06 prot_Q9UHK6 + pmet_HMR_1070 => 8,9-epoxy-(5Z)-tetradecenoic acid + acetyl-CoA + AMP + H2O2 + NADH + PPi  (cytosol)
   Genes: AMACR

645. (No2)
   1.5288e-07 prot_Q99714 + pmet_HMR_1069 => 10,11-epoxy-(4Z,7Z)-hexadecadienoic acid + acetyl-CoA + AMP + 2 H+ + H2O2 + NADH + PPi  (cytosol)
   Genes: HSD17B10

646. (No3)
   4.9017e-08 prot_P40939 + pmet_HMR_1069 => 10,11-epoxy-(4Z,7Z)-hexadecadienoic acid + acetyl-CoA + AMP + 2 H+ + H2O2 + NADH + PPi  (cytosol)
   Genes: HADHA

647. (No4)
   8.0051e-05 prot_O15254 + pmet_HMR_1069 => 10,11-epoxy-(4Z,7Z)-hexadecadienoic acid + acetyl-CoA + AMP + 2 H+ + H2O2 + NADH + PPi  (cytosol)
   Genes: ACOX3

648. (No5)
   1.5964e-07 prot_O00154 + pmet_HMR_1069 => 10,11-epoxy-(4Z,7Z)-hexadecadienoic acid + acetyl-CoA + AMP + 2 H+ + H2O2 + NADH + PPi  (cytosol)
   Genes: ACOT7

649. (No6)
   1.5964e-07 prot_O14734 + pmet_HMR_1069 => 10,11-epoxy-(4Z,7Z)-hexadecadienoic acid + acetyl-CoA + AMP + 2 H+ + H2O2 + NADH + PPi  (cytosol)
   Genes: ACOT8

650. (No7)
   1.5964e-07 prot_P49753 + pmet_HMR_1069 => 10,11-epoxy-(4Z,7Z)-hexadecadienoic acid + acetyl-CoA + AMP + 2 H+ + H2O2 + NADH + PPi  (cytosol)
   Genes: ACOT2

651. (No8)
   4.9017e-08 prot_P30084 + pmet_HMR_1069 => 10,11-epoxy-(4Z,7Z)-hexadecadienoic acid + acetyl-CoA + AMP + 2 H+ + H2O2 + NADH + PPi  (cytosol)
   Genes: ECHS1

652. (No9)
   4.6296e-05 prot_Q6PCB7 + pmet_HMR_1069 => 10,11-epoxy-(4Z,7Z)-hexadecadienoic acid + acetyl-CoA + AMP + 2 H+ + H2O2 + NADH + PPi  (cytosol)
   Genes: SLC27A1

653. (No10)
   6.6138e-11 prot_P51659 + pmet_HMR_1069 => 10,11-epoxy-(4Z,7Z)-hexadecadienoic acid + acetyl-CoA + AMP + 2 H+ + H2O2 + NADH + PPi  (cytosol)
   Genes: HSD17B4

654. (No11)
   1.4172e-07 prot_Q14032 + pmet_HMR_1069 => 10,11-epoxy-(4Z,7Z)-hexadecadienoic acid + acetyl-CoA + AMP + 2 H+ + H2O2 + NADH + PPi  (cytosol)
   Genes: BAAT

655. (No12)
   1.8769e-05 prot_P55084 + pmet_HMR_1069 => 10,11-epoxy-(4Z,7Z)-hexadecadienoic acid + acetyl-CoA + AMP + 2 H+ + H2O2 + NADH + PPi  (cytosol)
   Genes: HADHB

656. (No13)
   1.5288e-07 prot_Q16836 + pmet_HMR_1069 => 10,11-epoxy-(4Z,7Z)-hexadecadienoic acid + acetyl-CoA + AMP + 2 H+ + H2O2 + NADH + PPi  (cytosol)
   Genes: HADH

657. (No14)
   4.6296e-05 prot_O14975 + pmet_HMR_1069 => 10,11-epoxy-(4Z,7Z)-hexadecadienoic acid + acetyl-CoA + AMP + 2 H+ + H2O2 + NADH + PPi  (cytosol)
   Genes: SLC27A2

658. (No15)
   4.6296e-05 prot_Q5K4L6 + pmet_HMR_1069 => 10,11-epoxy-(4Z,7Z)-hexadecadienoic acid + acetyl-CoA + AMP + 2 H+ + H2O2 + NADH + PPi  (cytosol)
   Genes: SLC27A3

659. (No16)
   4.6296e-05 prot_Q4L235 + pmet_HMR_1069 => 10,11-epoxy-(4Z,7Z)-hexadecadienoic acid + acetyl-CoA + AMP + 2 H+ + H2O2 + NADH + PPi  (cytosol)
   Genes: AASDH

660. (No17)
   8.0051e-05 prot_Q15067 + pmet_HMR_1069 => 10,11-epoxy-(4Z,7Z)-hexadecadienoic acid + acetyl-CoA + AMP + 2 H+ + H2O2 + NADH + PPi  (cytosol)
   Genes: ACOX1

661. (No18)
   4.6296e-05 prot_Q96CM8 + pmet_HMR_1069 => 10,11-epoxy-(4Z,7Z)-hexadecadienoic acid + acetyl-CoA + AMP + 2 H+ + H2O2 + NADH + PPi  (cytosol)
   Genes: ACSF2

662. (No19)
   4.6296e-05 prot_Q6P1M0 + pmet_HMR_1069 => 10,11-epoxy-(4Z,7Z)-hexadecadienoic acid + acetyl-CoA + AMP + 2 H+ + H2O2 + NADH + PPi  (cytosol)
   Genes: SLC27A4

663. (No20)
   1.8769e-05 prot_P42765 + pmet_HMR_1069 => 10,11-epoxy-(4Z,7Z)-hexadecadienoic acid + acetyl-CoA + AMP + 2 H+ + H2O2 + NADH + PPi  (cytosol)
   Genes: ACAA2

664. (No21)
   4.6296e-05 prot_Q4G176 + pmet_HMR_1069 => 10,11-epoxy-(4Z,7Z)-hexadecadienoic acid + acetyl-CoA + AMP + 2 H+ + H2O2 + NADH + PPi  (cytosol)
   Genes: ACSF3

665. (No22)
   1.5964e-07 prot_Q8N9L9 + pmet_HMR_1069 => 10,11-epoxy-(4Z,7Z)-hexadecadienoic acid + acetyl-CoA + AMP + 2 H+ + H2O2 + NADH + PPi  (cytosol)
   Genes: ACOT4

666. (No23)
   1.5964e-07 prot_Q86TX2 + pmet_HMR_1069 => 10,11-epoxy-(4Z,7Z)-hexadecadienoic acid + acetyl-CoA + AMP + 2 H+ + H2O2 + NADH + PPi  (cytosol)
   Genes: ACOT1

667. (No24)
   4.5612e-06 prot_Q9UHK6 + pmet_HMR_1069 => 10,11-epoxy-(4Z,7Z)-hexadecadienoic acid + acetyl-CoA + AMP + 2 H+ + H2O2 + NADH + PPi  (cytosol)
   Genes: AMACR

668. (No2)
   1.5288e-07 prot_Q99714 + pmet_HMR_1068 => 12,13-epoxy-(6Z,9Z)-octadecadienoic acid + acetyl-CoA + AMP + H2O2 + NADH + PPi  (cytosol)
   Genes: HSD17B10

669. (No3)
   4.9017e-08 prot_P40939 + pmet_HMR_1068 => 12,13-epoxy-(6Z,9Z)-octadecadienoic acid + acetyl-CoA + AMP + H2O2 + NADH + PPi  (cytosol)
   Genes: HADHA

670. (No4)
   8.0051e-05 prot_O15254 + pmet_HMR_1068 => 12,13-epoxy-(6Z,9Z)-octadecadienoic acid + acetyl-CoA + AMP + H2O2 + NADH + PPi  (cytosol)
   Genes: ACOX3

671. (No5)
   1.5964e-07 prot_O00154 + pmet_HMR_1068 => 12,13-epoxy-(6Z,9Z)-octadecadienoic acid + acetyl-CoA + AMP + H2O2 + NADH + PPi  (cytosol)
   Genes: ACOT7

672. (No6)
   1.5964e-07 prot_O14734 + pmet_HMR_1068 => 12,13-epoxy-(6Z,9Z)-octadecadienoic acid + acetyl-CoA + AMP + H2O2 + NADH + PPi  (cytosol)
   Genes: ACOT8

673. (No7)
   1.5964e-07 prot_P49753 + pmet_HMR_1068 => 12,13-epoxy-(6Z,9Z)-octadecadienoic acid + acetyl-CoA + AMP + H2O2 + NADH + PPi  (cytosol)
   Genes: ACOT2

674. (No8)
   4.9017e-08 prot_P30084 + pmet_HMR_1068 => 12,13-epoxy-(6Z,9Z)-octadecadienoic acid + acetyl-CoA + AMP + H2O2 + NADH + PPi  (cytosol)
   Genes: ECHS1

675. (No9)
   4.6296e-05 prot_Q6PCB7 + pmet_HMR_1068 => 12,13-epoxy-(6Z,9Z)-octadecadienoic acid + acetyl-CoA + AMP + H2O2 + NADH + PPi  (cytosol)
   Genes: SLC27A1

676. (No10)
   6.6138e-11 prot_P51659 + pmet_HMR_1068 => 12,13-epoxy-(6Z,9Z)-octadecadienoic acid + acetyl-CoA + AMP + H2O2 + NADH + PPi  (cytosol)
   Genes: HSD17B4

677. (No11)
   1.4172e-07 prot_Q14032 + pmet_HMR_1068 => 12,13-epoxy-(6Z,9Z)-octadecadienoic acid + acetyl-CoA + AMP + H2O2 + NADH + PPi  (cytosol)
   Genes: BAAT

678. (No12)
   1.8769e-05 prot_P55084 + pmet_HMR_1068 => 12,13-epoxy-(6Z,9Z)-octadecadienoic acid + acetyl-CoA + AMP + H2O2 + NADH + PPi  (cytosol)
   Genes: HADHB

679. (No13)
   1.5288e-07 prot_Q16836 + pmet_HMR_1068 => 12,13-epoxy-(6Z,9Z)-octadecadienoic acid + acetyl-CoA + AMP + H2O2 + NADH + PPi  (cytosol)
   Genes: HADH

680. (No14)
   4.6296e-05 prot_O14975 + pmet_HMR_1068 => 12,13-epoxy-(6Z,9Z)-octadecadienoic acid + acetyl-CoA + AMP + H2O2 + NADH + PPi  (cytosol)
   Genes: SLC27A2

681. (No15)
   4.6296e-05 prot_Q5K4L6 + pmet_HMR_1068 => 12,13-epoxy-(6Z,9Z)-octadecadienoic acid + acetyl-CoA + AMP + H2O2 + NADH + PPi  (cytosol)
   Genes: SLC27A3

682. (No16)
   4.6296e-05 prot_Q4L235 + pmet_HMR_1068 => 12,13-epoxy-(6Z,9Z)-octadecadienoic acid + acetyl-CoA + AMP + H2O2 + NADH + PPi  (cytosol)
   Genes: AASDH

683. (No17)
   8.0051e-05 prot_Q15067 + pmet_HMR_1068 => 12,13-epoxy-(6Z,9Z)-octadecadienoic acid + acetyl-CoA + AMP + H2O2 + NADH + PPi  (cytosol)
   Genes: ACOX1

684. (No18)
   4.6296e-05 prot_Q96CM8 + pmet_HMR_1068 => 12,13-epoxy-(6Z,9Z)-octadecadienoic acid + acetyl-CoA + AMP + H2O2 + NADH + PPi  (cytosol)
   Genes: ACSF2

685. (No19)
   4.6296e-05 prot_Q6P1M0 + pmet_HMR_1068 => 12,13-epoxy-(6Z,9Z)-octadecadienoic acid + acetyl-CoA + AMP + H2O2 + NADH + PPi  (cytosol)
   Genes: SLC27A4

686. (No20)
   1.8769e-05 prot_P42765 + pmet_HMR_1068 => 12,13-epoxy-(6Z,9Z)-octadecadienoic acid + acetyl-CoA + AMP + H2O2 + NADH + PPi  (cytosol)
   Genes: ACAA2

687. (No21)
   4.6296e-05 prot_Q4G176 + pmet_HMR_1068 => 12,13-epoxy-(6Z,9Z)-octadecadienoic acid + acetyl-CoA + AMP + H2O2 + NADH + PPi  (cytosol)
   Genes: ACSF3

688. (No22)
   1.5964e-07 prot_Q8N9L9 + pmet_HMR_1068 => 12,13-epoxy-(6Z,9Z)-octadecadienoic acid + acetyl-CoA + AMP + H2O2 + NADH + PPi  (cytosol)
   Genes: ACOT4

689. (No23)
   1.5964e-07 prot_Q86TX2 + pmet_HMR_1068 => 12,13-epoxy-(6Z,9Z)-octadecadienoic acid + acetyl-CoA + AMP + H2O2 + NADH + PPi  (cytosol)
   Genes: ACOT1

690. (No24)
   4.5612e-06 prot_Q9UHK6 + pmet_HMR_1068 => 12,13-epoxy-(6Z,9Z)-octadecadienoic acid + acetyl-CoA + AMP + H2O2 + NADH + PPi  (cytosol)
   Genes: AMACR

691. (No2)
   0.00010808 prot_P10635 + pmet_HMR_0954 => 14,15-EET + H2O + NADP+  (cytosol)
   Genes: CYP2D6

692. (No3)
   0.00010808 prot_P20815 + pmet_HMR_0954 => 14,15-EET + H2O + NADP+  (cytosol)
   Genes: CYP3A5

693. (No4)
   0.00010808 prot_P33260 + pmet_HMR_0954 => 14,15-EET + H2O + NADP+  (cytosol)
   Genes: CYP2C18

694. (No5)
   1.177e-05 prot_P05181 + pmet_HMR_0954 => 14,15-EET + H2O + NADP+  (cytosol)
   Genes: CYP2E1

695. (No6)
   0.00010808 prot_P51589 + pmet_HMR_0954 => 14,15-EET + H2O + NADP+  (cytosol)
   Genes: CYP2J2

696. (No7)
   0.00010808 prot_P11511 + pmet_HMR_0954 => 14,15-EET + H2O + NADP+  (cytosol)
   Genes: CYP19A1

697. (No8)
   0.00010808 prot_Q16678 + pmet_HMR_0954 => 14,15-EET + H2O + NADP+  (cytosol)
   Genes: CYP1B1

698. (No9)
   1.177e-05 prot_P11712 + pmet_HMR_0954 => 14,15-EET + H2O + NADP+  (cytosol)
   Genes: CYP2C9

699. (No10)
   0.00010808 prot_P10632 + pmet_HMR_0954 => 14,15-EET + H2O + NADP+  (cytosol)
   Genes: CYP2C8

700. (No11)
   0.00010808 prot_P04798 + pmet_HMR_0954 => 14,15-EET + H2O + NADP+  (cytosol)
   Genes: CYP1A1

701. (No12)
   0.00010808 prot_P05177 + pmet_HMR_0954 => 14,15-EET + H2O + NADP+  (cytosol)
   Genes: CYP1A2

702. (No13)
   0.00010808 prot_P13584 + pmet_HMR_0954 => 14,15-EET + H2O + NADP+  (cytosol)
   Genes: CYP4B1

703. (No14)
   0.00010808 prot_Q7Z449 + pmet_HMR_0954 => 14,15-EET + H2O + NADP+  (cytosol)
   Genes: CYP2U1

704. (No15)
   0.0022222 prot_P08684 + pmet_HMR_0954 => 14,15-EET + H2O + NADP+  (cytosol)
   Genes: CYP3A4

705. (No16)
   0.00010808 prot_P24462 + pmet_HMR_0954 => 14,15-EET + H2O + NADP+  (cytosol)
   Genes: CYP3A7

706. (No17)
   1.177e-05 prot_P33261 + pmet_HMR_0954 => 14,15-EET + H2O + NADP+  (cytosol)
   Genes: CYP2C19

707. (No18)
   0.00010808 prot_Q96SQ9 + pmet_HMR_0954 => 14,15-EET + H2O + NADP+  (cytosol)
   Genes: CYP2S1

708. (No19)
   0.0006065 prot_Q9HBI6 + pmet_HMR_0954 => 14,15-EET + H2O + NADP+  (cytosol)
   Genes: CYP4F11

709. (No20)
   0.00010808 prot_Q86W10 + pmet_HMR_0954 => 14,15-EET + H2O + NADP+  (cytosol)
   Genes: CYP4Z1

710. (No21)
   0.00010808 prot_Q9HCS2 + pmet_HMR_0954 => 14,15-EET + H2O + NADP+  (cytosol)
   Genes: CYP4F12

711. (No22)
   0.00010808 prot_Q8N118 + pmet_HMR_0954 => 14,15-EET + H2O + NADP+  (cytosol)
   Genes: CYP4X1

712. (No23)
   0.00010808 prot_P98187 + pmet_HMR_0954 => 14,15-EET + H2O + NADP+  (cytosol)
   Genes: CYP4F8

713. (No24)
   1.177e-05 prot_P20813 + pmet_HMR_0954 => 14,15-EET + H2O + NADP+  (cytosol)
   Genes: CYP2B6

714. (No25)
   0.00010808 prot_P24903 + pmet_HMR_0954 => 14,15-EET + H2O + NADP+  (cytosol)
   Genes: CYP2F1

715. (No26)
   0.00010808 prot_Q16696 + pmet_HMR_0954 => 14,15-EET + H2O + NADP+  (cytosol)
   Genes: CYP2A13

716. (No27)
   0.00010808 prot_P20853 + pmet_HMR_0954 => 14,15-EET + H2O + NADP+  (cytosol)
   Genes: CYP2A7

717. (No28)
   1.177e-05 prot_P11509 + pmet_HMR_0954 => 14,15-EET + H2O + NADP+  (cytosol)
   Genes: CYP2A6

718. (arm)
   arachidonate + FADH2 + O2 => pmet_HMR_0955  (cytosol)
   Genes: CYP3A43 or CYP2D6 or CYP3A5 or CYP2C18 or CYP2E1 or CYP2J2 or CYP19A1 or CYP1B1 or CYP2C9 or CYP2C8 or CYP1A1 or CYP1A2 or CYP4B1 or CYP2U1 or CYP3A4 or CYP3A7 or CYP2C19 or CYP2S1 or CYP4F11 or CYP4Z1 or CYP4F12 or CYP4X1 or CYP4F8 or CYP2B6 or CYP2F1 or CYP2A13 or CYP2A7 or CYP2A6 or CYP3A7-CYP3A51P

719. (No1)
   2.1701e-06 prot_Q9HB55 + pmet_HMR_0955 => 14,15-EET + FAD + H2O  (cytosol)
   Genes: CYP3A43

720. (No2)
   2.1701e-06 prot_P10635 + pmet_HMR_0955 => 14,15-EET + FAD + H2O  (cytosol)
   Genes: CYP2D6

721. (No3)
   2.1701e-06 prot_P20815 + pmet_HMR_0955 => 14,15-EET + FAD + H2O  (cytosol)
   Genes: CYP3A5

722. (No4)
   2.1701e-06 prot_P33260 + pmet_HMR_0955 => 14,15-EET + FAD + H2O  (cytosol)
   Genes: CYP2C18

723. (No5)
   6.5669e-06 prot_P05181 + pmet_HMR_0955 => 14,15-EET + FAD + H2O  (cytosol)
   Genes: CYP2E1

724. (No6)
   2.1701e-06 prot_P51589 + pmet_HMR_0955 => 14,15-EET + FAD + H2O  (cytosol)
   Genes: CYP2J2

725. (No7)
   2.1701e-06 prot_P11511 + pmet_HMR_0955 => 14,15-EET + FAD + H2O  (cytosol)
   Genes: CYP19A1

726. (No8)
   2.1701e-06 prot_Q16678 + pmet_HMR_0955 => 14,15-EET + FAD + H2O  (cytosol)
   Genes: CYP1B1

727. (No9)
   6.5669e-06 prot_P11712 + pmet_HMR_0955 => 14,15-EET + FAD + H2O  (cytosol)
   Genes: CYP2C9

728. (No10)
   2.1701e-06 prot_P10632 + pmet_HMR_0955 => 14,15-EET + FAD + H2O  (cytosol)
   Genes: CYP2C8

729. (No11)
   2.1701e-06 prot_P04798 + pmet_HMR_0955 => 14,15-EET + FAD + H2O  (cytosol)
   Genes: CYP1A1

730. (No12)
   2.1701e-06 prot_P05177 + pmet_HMR_0955 => 14,15-EET + FAD + H2O  (cytosol)
   Genes: CYP1A2

731. (No13)
   2.1701e-06 prot_P13584 + pmet_HMR_0955 => 14,15-EET + FAD + H2O  (cytosol)
   Genes: CYP4B1

732. (No14)
   2.1701e-06 prot_Q7Z449 + pmet_HMR_0955 => 14,15-EET + FAD + H2O  (cytosol)
   Genes: CYP2U1

733. (No15)
   2.1701e-06 prot_P08684 + pmet_HMR_0955 => 14,15-EET + FAD + H2O  (cytosol)
   Genes: CYP3A4

734. (No16)
   2.1701e-06 prot_P24462 + pmet_HMR_0955 => 14,15-EET + FAD + H2O  (cytosol)
   Genes: CYP3A7

735. (No17)
   6.5669e-06 prot_P33261 + pmet_HMR_0955 => 14,15-EET + FAD + H2O  (cytosol)
   Genes: CYP2C19

736. (No18)
   2.1701e-06 prot_Q96SQ9 + pmet_HMR_0955 => 14,15-EET + FAD + H2O  (cytosol)
   Genes: CYP2S1

737. (No19)
   6.5669e-06 prot_Q9HBI6 + pmet_HMR_0955 => 14,15-EET + FAD + H2O  (cytosol)
   Genes: CYP4F11

738. (No20)
   2.1701e-06 prot_Q86W10 + pmet_HMR_0955 => 14,15-EET + FAD + H2O  (cytosol)
   Genes: CYP4Z1

739. (No21)
   2.1701e-06 prot_Q9HCS2 + pmet_HMR_0955 => 14,15-EET + FAD + H2O  (cytosol)
   Genes: CYP4F12

740. (No22)
   2.1701e-06 prot_Q8N118 + pmet_HMR_0955 => 14,15-EET + FAD + H2O  (cytosol)
   Genes: CYP4X1

741. (No23)
   2.1701e-06 prot_P98187 + pmet_HMR_0955 => 14,15-EET + FAD + H2O  (cytosol)
   Genes: CYP4F8

742. (No24)
   6.5669e-06 prot_P20813 + pmet_HMR_0955 => 14,15-EET + FAD + H2O  (cytosol)
   Genes: CYP2B6

743. (No25)
   2.1701e-06 prot_P24903 + pmet_HMR_0955 => 14,15-EET + FAD + H2O  (cytosol)
   Genes: CYP2F1

744. (No26)
   2.1701e-06 prot_Q16696 + pmet_HMR_0955 => 14,15-EET + FAD + H2O  (cytosol)
   Genes: CYP2A13

745. (No27)
   2.1701e-06 prot_P20853 + pmet_HMR_0955 => 14,15-EET + FAD + H2O  (cytosol)
   Genes: CYP2A7

746. (No28)
   6.5669e-06 prot_P11509 + pmet_HMR_0955 => 14,15-EET + FAD + H2O  (cytosol)
   Genes: CYP2A6

747. (arm)
   arachidonate + FADH2 + O2 => pmet_HMR_0956  (endoplasmic reticulum)
   Genes: CYP3A43 or CYP2D6 or CYP3A5 or CYP2C18 or CYP2E1 or CYP2J2 or CYP19A1 or CYP1B1 or CYP2C9 or CYP2C8 or CYP1A1 or CYP1A2 or CYP4B1 or CYP2U1 or CYP3A4 or CYP3A7 or CYP2C19 or CYP2S1 or CYP4F11 or CYP4Z1 or CYP4F12 or CYP4X1 or CYP4F8 or CYP2B6 or CYP2F1 or CYP2A13 or CYP2A7 or CYP2A6 or CYP3A7-CYP3A51P

748. (No1)
   2.1701e-06 prot_Q9HB55 [cytosol] + pmet_HMR_0956 [endoplasmic reticulum] => 14,15-EET [endoplasmic reticulum] + FAD [endoplasmic reticulum] + H2O [endoplasmic reticulum]
   Genes: CYP3A43

749. (No2)
   2.1701e-06 prot_P10635 [cytosol] + pmet_HMR_0956 [endoplasmic reticulum] => 14,15-EET [endoplasmic reticulum] + FAD [endoplasmic reticulum] + H2O [endoplasmic reticulum]
   Genes: CYP2D6

750. (No3)
   2.1701e-06 prot_P20815 [cytosol] + pmet_HMR_0956 [endoplasmic reticulum] => 14,15-EET [endoplasmic reticulum] + FAD [endoplasmic reticulum] + H2O [endoplasmic reticulum]
   Genes: CYP3A5

751. (No4)
   2.1701e-06 prot_P33260 [cytosol] + pmet_HMR_0956 [endoplasmic reticulum] => 14,15-EET [endoplasmic reticulum] + FAD [endoplasmic reticulum] + H2O [endoplasmic reticulum]
   Genes: CYP2C18

752. (No5)
   6.5669e-06 prot_P05181 [cytosol] + pmet_HMR_0956 [endoplasmic reticulum] => 14,15-EET [endoplasmic reticulum] + FAD [endoplasmic reticulum] + H2O [endoplasmic reticulum]
   Genes: CYP2E1

753. (No6)
   2.1701e-06 prot_P51589 [cytosol] + pmet_HMR_0956 [endoplasmic reticulum] => 14,15-EET [endoplasmic reticulum] + FAD [endoplasmic reticulum] + H2O [endoplasmic reticulum]
   Genes: CYP2J2

754. (No7)
   2.1701e-06 prot_P11511 [cytosol] + pmet_HMR_0956 [endoplasmic reticulum] => 14,15-EET [endoplasmic reticulum] + FAD [endoplasmic reticulum] + H2O [endoplasmic reticulum]
   Genes: CYP19A1

755. (No8)
   2.1701e-06 prot_Q16678 [cytosol] + pmet_HMR_0956 [endoplasmic reticulum] => 14,15-EET [endoplasmic reticulum] + FAD [endoplasmic reticulum] + H2O [endoplasmic reticulum]
   Genes: CYP1B1

756. (No9)
   6.5669e-06 prot_P11712 [cytosol] + pmet_HMR_0956 [endoplasmic reticulum] => 14,15-EET [endoplasmic reticulum] + FAD [endoplasmic reticulum] + H2O [endoplasmic reticulum]
   Genes: CYP2C9

757. (No10)
   2.1701e-06 prot_P10632 [cytosol] + pmet_HMR_0956 [endoplasmic reticulum] => 14,15-EET [endoplasmic reticulum] + FAD [endoplasmic reticulum] + H2O [endoplasmic reticulum]
   Genes: CYP2C8

758. (No11)
   2.1701e-06 prot_P04798 [cytosol] + pmet_HMR_0956 [endoplasmic reticulum] => 14,15-EET [endoplasmic reticulum] + FAD [endoplasmic reticulum] + H2O [endoplasmic reticulum]
   Genes: CYP1A1

759. (No12)
   2.1701e-06 prot_P05177 [cytosol] + pmet_HMR_0956 [endoplasmic reticulum] => 14,15-EET [endoplasmic reticulum] + FAD [endoplasmic reticulum] + H2O [endoplasmic reticulum]
   Genes: CYP1A2

760. (No13)
   2.1701e-06 prot_P13584 [cytosol] + pmet_HMR_0956 [endoplasmic reticulum] => 14,15-EET [endoplasmic reticulum] + FAD [endoplasmic reticulum] + H2O [endoplasmic reticulum]
   Genes: CYP4B1

761. (No14)
   2.1701e-06 prot_Q7Z449 [cytosol] + pmet_HMR_0956 [endoplasmic reticulum] => 14,15-EET [endoplasmic reticulum] + FAD [endoplasmic reticulum] + H2O [endoplasmic reticulum]
   Genes: CYP2U1

762. (No15)
   2.1701e-06 prot_P08684 [cytosol] + pmet_HMR_0956 [endoplasmic reticulum] => 14,15-EET [endoplasmic reticulum] + FAD [endoplasmic reticulum] + H2O [endoplasmic reticulum]
   Genes: CYP3A4

763. (No16)
   2.1701e-06 prot_P24462 [cytosol] + pmet_HMR_0956 [endoplasmic reticulum] => 14,15-EET [endoplasmic reticulum] + FAD [endoplasmic reticulum] + H2O [endoplasmic reticulum]
   Genes: CYP3A7

764. (No17)
   6.5669e-06 prot_P33261 [cytosol] + pmet_HMR_0956 [endoplasmic reticulum] => 14,15-EET [endoplasmic reticulum] + FAD [endoplasmic reticulum] + H2O [endoplasmic reticulum]
   Genes: CYP2C19

765. (No18)
   2.1701e-06 prot_Q96SQ9 [cytosol] + pmet_HMR_0956 [endoplasmic reticulum] => 14,15-EET [endoplasmic reticulum] + FAD [endoplasmic reticulum] + H2O [endoplasmic reticulum]
   Genes: CYP2S1

766. (No19)
   6.5669e-06 prot_Q9HBI6 [cytosol] + pmet_HMR_0956 [endoplasmic reticulum] => 14,15-EET [endoplasmic reticulum] + FAD [endoplasmic reticulum] + H2O [endoplasmic reticulum]
   Genes: CYP4F11

767. (No20)
   2.1701e-06 prot_Q86W10 [cytosol] + pmet_HMR_0956 [endoplasmic reticulum] => 14,15-EET [endoplasmic reticulum] + FAD [endoplasmic reticulum] + H2O [endoplasmic reticulum]
   Genes: CYP4Z1

768. (No21)
   2.1701e-06 prot_Q9HCS2 [cytosol] + pmet_HMR_0956 [endoplasmic reticulum] => 14,15-EET [endoplasmic reticulum] + FAD [endoplasmic reticulum] + H2O [endoplasmic reticulum]
   Genes: CYP4F12

769. (No22)
   2.1701e-06 prot_Q8N118 [cytosol] + pmet_HMR_0956 [endoplasmic reticulum] => 14,15-EET [endoplasmic reticulum] + FAD [endoplasmic reticulum] + H2O [endoplasmic reticulum]
   Genes: CYP4X1

770. (No23)
   2.1701e-06 prot_P98187 [cytosol] + pmet_HMR_0956 [endoplasmic reticulum] => 14,15-EET [endoplasmic reticulum] + FAD [endoplasmic reticulum] + H2O [endoplasmic reticulum]
   Genes: CYP4F8

771. (No24)
   6.5669e-06 prot_P20813 [cytosol] + pmet_HMR_0956 [endoplasmic reticulum] => 14,15-EET [endoplasmic reticulum] + FAD [endoplasmic reticulum] + H2O [endoplasmic reticulum]
   Genes: CYP2B6

772. (No25)
   2.1701e-06 prot_P24903 [cytosol] + pmet_HMR_0956 [endoplasmic reticulum] => 14,15-EET [endoplasmic reticulum] + FAD [endoplasmic reticulum] + H2O [endoplasmic reticulum]
   Genes: CYP2F1

773. (No26)
   2.1701e-06 prot_Q16696 [cytosol] + pmet_HMR_0956 [endoplasmic reticulum] => 14,15-EET [endoplasmic reticulum] + FAD [endoplasmic reticulum] + H2O [endoplasmic reticulum]
   Genes: CYP2A13

774. (No27)
   2.1701e-06 prot_P20853 [cytosol] + pmet_HMR_0956 [endoplasmic reticulum] => 14,15-EET [endoplasmic reticulum] + FAD [endoplasmic reticulum] + H2O [endoplasmic reticulum]
   Genes: CYP2A7

775. (No28)
   6.5669e-06 prot_P11509 [cytosol] + pmet_HMR_0956 [endoplasmic reticulum] => 14,15-EET [endoplasmic reticulum] + FAD [endoplasmic reticulum] + H2O [endoplasmic reticulum]
   Genes: CYP2A6

776. (No1)
   arachidonate + O2 + 6.0386e-06 prot_P09917 => 5(S)-HPETE  (cytosol)
   Genes: ALOX5

777. (No1)
   5(S)-HPETE + 4.32e-06 prot_P09917 => H2O + leukotriene A4  (cytosol)
   Genes: ALOX5

778. (arm)
   5(S)-HPETE + 2 GSH => pmet_HMR_0960  (cytosol)
   Genes: GPX7 or PRDX6 or GPX8 or GPX4 or GPX2 or GPX6 or GPX3 or GPX5 or GPX1

779. (No1)
   1.3607e-06 prot_Q96SL4 + pmet_HMR_0960 => 5(S)-HETE + GSSG + H2O  (cytosol)
   Genes: GPX7

780. (No1)
   5(S)-HETE + 2 H+ + O2 + 2.1204e-05 prot_P18054 => H2O + leukotriene B4  (cytosol)
   Genes: ALOX12

781. Leukotriene-B4 20-Monooxygenase, EC 1.14.13.30
   H+ + leukotriene B4 + NADPH + O2 => 5,12,20-TriHETE + H2O + NADP+  (cytosol)

782. Carbonyl Reductase (NADPH) (arm)
   leukotriene B4 + NADP+ => pmet_RE3470C  (cytosol)
   Genes: CBR1 or CBR3

Subsystem: Arachidonic acid metabolism